Vitamin B6 metabolism - Meleagris gallopavo (turkey)
KEGG pathway mgp00750
Organism: Meleagris gallopavo (turkey) (Eukaryotes > Animals > Birds > Galliformes)
Derived from the reference map by orthology, which does not show that the pathway is active here.
Class: Metabolism > Metabolism of cofactors and vitamins

[Reactions]
- 2-Oxo-3-hydroxy-4-phosphobutanoate <=> O-Phospho-4-hydroxy-L-threonine. O-Phospho-4-hydroxy-L-threonine + 2-Oxoglutarate <=> 2-Oxo-3-hydroxy-4-phosphobutanoate + L-Glutamate (R05085, EC 2.6.1.52). Catalysed by phosphoserine aminotransferase: PSAT1 (100544529).
- Pyridoxine phosphate => Pyridoxal phosphate. Pyridoxine phosphate + Oxygen <=> Hydrogen peroxide + Pyridoxal phosphate (R00278, EC 1.4.3.5). Catalysed by pyridoxamine 5'-phosphate oxidase: PNPO (100549954).
- Pyridoxal => Pyridoxal phosphate. ATP + Pyridoxal <=> ADP + Pyridoxal phosphate (R00174, EC 2.7.1.35). Catalysed by pyridoxine kinase: PDXK (100538664).
- Pyridoxal phosphate => Pyridoxal. Pyridoxal phosphate + H2O <=> Pyridoxal + Orthophosphate (R00173, EC 3.1.3.74). Catalysed by pyridoxal phosphatase: PDXP (100539695); pyridoxal phosphate phosphatase PHOSPHO2: PHOSPHO2 (100542382).
- Pyridoxal => 4-Pyridoxate. Pyridoxal + Oxygen + H2O <=> 4-Pyridoxate + Hydrogen peroxide (R01709, EC 1.2.3.1). Catalysed by aldehyde oxidase: AOX1 (100548803), LOC100549268 (100549268).
- Pyridoxine <=> Pyridoxal. Pyridoxine + Oxygen <=> Pyridoxal + Hydrogen peroxide (R01711, EC 1.4.3.5). Catalysed by pyridoxamine 5'-phosphate oxidase: PNPO.
- Pyridoxine => Pyridoxine phosphate. ATP + Pyridoxine <=> ADP + Pyridoxine phosphate (R01909, EC 2.7.1.35). Catalysed by pyridoxine kinase: PDXK.
- Pyridoxine phosphate => Pyridoxine. Pyridoxine + Orthophosphate <=> Pyridoxine phosphate + H2O (R01911, EC 3.1.3.74). Catalysed by pyridoxal phosphatase: PDXP; pyridoxal phosphate phosphatase PHOSPHO2: PHOSPHO2.
- Pyridoxamine phosphate => Pyridoxal phosphate. Pyridoxamine phosphate + H2O + Oxygen <=> Pyridoxal phosphate + Ammonia + Hydrogen peroxide (R00277, EC 1.4.3.5). Catalysed by pyridoxamine 5'-phosphate oxidase: PNPO.
- Pyridoxamine <=> Pyridoxal. Pyridoxamine + H2O + Oxygen <=> Pyridoxal + Ammonia + Hydrogen peroxide (R01710, EC 1.4.3.5). Catalysed by pyridoxamine 5'-phosphate oxidase: PNPO.
- Pyridoxamine => Pyridoxamine phosphate. ATP + Pyridoxamine <=> ADP + Pyridoxamine phosphate (R02493, EC 2.7.1.35). Catalysed by pyridoxine kinase: PDXK.
- Pyridoxamine phosphate => Pyridoxamine. Pyridoxamine + Orthophosphate <=> Pyridoxamine phosphate + H2O (R02494, EC 3.1.3.74). Catalysed by pyridoxal phosphatase: PDXP; pyridoxal phosphate phosphatase PHOSPHO2: PHOSPHO2.
